Organism: Malus domestica
Source: MapMan bin assignment (PLAZA 5.0)

Component (6):
MD07G1040800, MD02G1316000, MD02G1099500, MD06G1013800, MD07G1005900, MD02G1271700

Component (5):
MD08G1244100, MD15G1403200, MD15G1438400, MD09G1001300, MD07G1107900

MapMan bin: Protein biosynthesis > translation elongation > eEF1 aminoacyl-tRNA binding factor activity > eEF1B eEF1A-GDP-recycling complex
Identifier: 17.5.1.2
Parent bin: Protein biosynthesis > translation elongation > eEF1 aminoacyl-tRNA binding factor activity
Child terms with annotated genes: Protein biosynthesis > translation elongation > eEF1 aminoacyl-tRNA binding factor activity > eEF1B eEF1A-GDP-recycling complex > component eEF1B-beta/-delta (6); Protein biosynthesis > translation elongation > eEF1 aminoacyl-tRNA binding factor activity > eEF1B eEF1A-GDP-recycling complex > component eEF1B-gamma (5)
